Type X secretion system in Paraflavitalea soli 5GH32-13

Genome GCF_003555545.1 (Bacteroidota); 1 of 6 orthologous groups present.

- ChiX, Type X secretion system peptidoglycan hydrolase component ChiX (COG6078): D3H65_RS02915 (WP_119048819.1, 259 aa)
Not found in this genome: ChiW (COG6077), ChiY (COG6079), ChiZ (COG6080), LydA (COG6081), ZliS (COG3926)
